Organism: Corallococcus coralloides DSM 2259. Proteins placed by automatic annotation (unreviewed entries).

Other members. Genes: astB (COCOR_00993, H8MLL1)

Pathway: L-arginine degradation via AST pathway (amino-acid degradation) in Corallococcus coralloides DSM 2259.
